Terpenoid biosynthesis in Morchella conica CCBAS932

Class: Secondary metabolite biosynthesis. Proteins placed by automatic annotation (unreviewed entries).

Member: 4-hydroxybenzoate polyprenyltransferase (EC 2.5.1.39). Genes: P167DRAFT_537432 (A0A3N4KIW8)
  an all-trans-polyprenyl diphosphate + 4-hydroxybenzoate = a 4-hydroxy-3-(all-trans-polyprenyl)benzoate + diphosphate [RHEA:44504]
